A KEGG organism pathway
Organism: Peterkaempfera podocarpi (Prokaryotes > Bacteria > Actinomycetota > Peterkaempfera)
Derived from the reference map by orthology, which does not show that the pathway is active here.
Only part of this genome's gene assignments is listed here.

[Interactions and regulation (reference wiring, genes placed by orthology)]
CO is linked to AB0761_06735 [devS] (relation type not given).
Nitric oxide is linked to AB0761_06735 [devS] (relation type not given).
mtrA induces expression of dnaA.

[Genes]
AB0761_15915: acetyl-CoA C-acetyltransferase [K00626; EC 2.3.1.9]
AB0761_04415: glycoside hydrolase family 6 protein [K01179; EC 3.2.1.4]
AB0761_07025: glycoside hydrolase family 6 protein [K01179; EC 3.2.1.4]
AB0761_15545: cellulase family glycosylhydrolase [K01179; EC 3.2.1.4]
kdpA (AB0761_00500): potassium-transporting ATPase potassium-binding subunit [K01546]
kdpA (AB0761_00550): potassium-transporting ATPase potassium-binding subunit [K01546]
kdpA (AB0761_27540): potassium-transporting ATPase potassium-binding subunit [K01546]
kdpB (AB0761_00505): potassium-transporting ATPase ATP-binding subunit [K01547; EC 7.2.2.6]
kdpB (AB0761_00540): potassium-transporting ATPase ATP-binding subunit [K01547; EC 7.2.2.6]
kdpB (AB0761_27545): potassium-transporting ATPase ATP-binding subunit [K01547; EC 7.2.2.6]
wecB (AB0761_12915): UDP-N-acetylglucosamine 2-epimerase (non-hydrolysing) [K01791; EC 5.1.3.14]
dnaA (AB0761_19560): chromosomal replication initiator protein [K02313]
whiG (AB0761_13365): RNA polymerase sigma factor FliA [K02405]
uraH (AB0761_29880): 5-hydroxyisourate hydrolase [K07127; EC 3.5.2.17]
mtrA (AB0761_23445): two-component system, OmpR family, response regulator MtrA [K07670]
AB0761_06735: GAF domain-containing protein [K07682; EC 2.7.13.3]
AB0761_18355: Crp/Fnr family transcriptional regulator [K10914]
AB0761_27745: endonuclease/exonuclease/phosphatase family protein [K18353]
AB0761_12170: low molecular weight protein-tyrosine-phosphatase [K25307; EC 3.1.3.48]
AB0761_14330: protein-tyrosine-phosphatase [K25307; EC 3.1.3.48]

The pathway described above: Two-component system - Peterkaempfera podocarpi
KEGG pathway ppod02020
Class: Environmental Information Processing > Signal transduction
